Protoheme biosynthesis in Pseudoxanthomonas indica

Class: Porphyrin-containing compound metabolism. Proteins placed by automatic annotation (unreviewed entries).

Sub-pathway: protoheme from protoporphyrin-IX
Step 1 of 1: protoporphyrin ferrochelatase (EC 4.98.1.1); coproporphyrin ferrochelatase (EC 4.99.1.9). Genes: hemH (SAMN06296058_1786, A0A1T5KKM0)
  heme b + 2 H(+) = protoporphyrin IX + Fe(2+) [RHEA:22584]
  Fe-coproporphyrin III + 2 H(+) = coproporphyrin III + Fe(2+) [RHEA:49572]

Not placed at a step:
Other members. Genes: SAMN06296058_1985 (A0A1T5KSG7)
